Oxidative phosphorylation in Micromonospora taraxaci

Class: Energy metabolism. Proteins placed by automatic annotation (unreviewed entries).

Member: cytochrome-c oxidase (EC 7.1.1.9). Genes: FHU34_113755 (A0A561W3G5), FHU34_115765 (A0A561W962)
  4 Fe(II)-[cytochrome c] + O2 + 8 H(+)(in) = 4 Fe(III)-[cytochrome c] + 2 H2O + 4 H(+)(out) [RHEA:11436]
